Complex: Predicted complex GLIPR2-IRF9-STAT2-WARS2
Organism: Homo sapiens
Complex Portal accession: CPX-12450

Components:
STAT2 (Signal transducer and activator of transcription 2, UniProt P52630)
IRF9 (Interferon regulatory factor 9, UniProt Q00978)
GLIPR2 (Golgi-associated plant pathogenesis-related protein 1, UniProt Q9H4G4)
WARS2 (Tryptophan--tRNA ligase, mitochondrial, UniProt Q9UGM6)

hu.MAP: huMAP3_14273.1
Evidence: machine learning method evidence used in automatic assertion (ECO:0008004)